MapMan bin: Chromatin organisation > post-translational histone modification > PRC1 bifunctional histone ubiquitination and methylation reader complex > core components > LHP1-regulatory component ELP1
Species: Dioscorea dumetorum
Database: MapMan bin assignment (PLAZA 5.0)
Identifier: 12.3.6.1.5
Parent bin: Chromatin organisation > post-translational histone modification > PRC1 bifunctional histone ubiquitination and methylation reader complex > core components

Genes assigned to this bin (2):
- DDU374G0003
- DDU049G0077
